Organism: Amborella trichopoda
Source: MapMan bin assignment (PLAZA 5.0)

Genes assigned to this bin (2):
- ATR0661G528
- ATR0073G015

MapMan bin: Cellular respiration > tricarboxylic acid cycle > aconitase
Identifier: 2.3.2
Parent bin: Cellular respiration > tricarboxylic acid cycle
